Glyoxylate cycle in Williopsis jadinii

Class: Carbohydrate metabolism. Proteins placed by automatic annotation (unreviewed entries).

Sub-pathway: (S)-malate from isocitrate
Step 2 of 2: malate synthase (EC 2.3.3.9). Genes: CYBJADRAFT_169843 (A0A1E4RUC9), CYBJADRAFT_166210 (A0A1E4S7N0)
  glyoxylate + acetyl-CoA + H2O = (S)-malate + CoA + H(+) [RHEA:18181]
